Polypeptide chain elongation in Brenneria salicis ATCC 15712 = DSM 30166

Class: Protein biosynthesis. Proteins placed by automatic annotation (unreviewed entries).

Other members. Genes: efp (DES54_13711, A0A366HZ92)
